Pathway: Glyoxylate and dicarboxylate metabolism - Raphanus sativus (radish)
KEGG pathway rsz00630
Organism: Raphanus sativus (radish) (Eukaryotes > Plants > Eudicots > Mustard family)
The steps and any description are KEGG's general ones. This genome's genes are matched to them by orthology.
Class: Metabolism > Carbohydrate metabolism

## Photorespiration (module M00532, complete in this genome)
1) D-Ribulose 1,5-bisphosphate => 2-Phosphoglycolate + 3-Phospho-D-glycerate. D-Ribulose 1,5-bisphosphate + Oxygen <=> 3-Phospho-D-glycerate + 2-Phosphoglycolate (R03140, EC 4.1.1.39). Catalysed by ribulose-bisphosphate carboxylase large chain: rbcL (19816359); ribulose-bisphosphate carboxylase small chain: 108854277, 108854278, 108830969, 108829688, 108840710, 108848825, 108840532.
2) 2-Phosphoglycolate => Glycolate. 2-Phosphoglycolate + H2O <=> Glycolate + Orthophosphate (R01334, EC 3.1.3.18). Catalysed by phosphoglycolate phosphatase: 108821596, 108854197.
3) Glycolate + Oxygen <=> Glyoxylate + Hydrogen peroxide (R00475, EC 1.1.3.15). Catalysed by (S)-2-hydroxy-acid oxidase: 108812888, 108835960, 108835798, 108857146, 108805776, 108849817, 108856778, 108863187, 108863188, 108835799, 130500717, 130510476.
4) Hydrogen peroxide => Oxygen. 2 Hydrogen peroxide <=> Oxygen + 2 H2O (R00009, EC 1.11.1.6). Catalysed by catalase: 108829316, 108829317, 108806911, 108806920, 108822519, 108840848, 108818743, 108848408, 130498888, 130504261, 130511857, 130511869.
5) From the product of step 3: Glyoxylate + L-Glutamate => 2-Oxoglutarate + Glycine. Glycine + 2-Oxoglutarate <=> Glyoxylate + L-Glutamate (R00372, EC 2.6.1.4, 2.6.1.44). Catalysed by alanine-glyoxylate transaminase / serine-glyoxylate transaminase / serine-pyruvate transaminase: 108863586, 108825810; glutamate--glyoxylate aminotransferase: 108822099, 108822100, 108825821, 108808579.
  Alternative to step 5: Glyoxylate => Glycine. L-Alanine + Glyoxylate <=> Pyruvate + Glycine (R00369, EC 2.6.1.44). Catalysed by alanine-glyoxylate transaminase / serine-glyoxylate transaminase / serine-pyruvate transaminase: 108863586, 108825810; glutamate--glyoxylate aminotransferase: 108822099, 108822100, 108825821, 108808579.
6) Glycine => L-Serine. 5,10-Methylenetetrahydrofolate + Glycine + H2O <=> Tetrahydrofolate + L-Serine (R00945, EC 2.1.2.1). Catalysed by glycine hydroxymethyltransferase: 108822712, 108854898, 108811258, 108816969, 108822376, 108827826, 108822648, 108841422, 108818971, 108842752, 130497791, 130497920, 130500811, 130494719, 130506551, 130507820, 130508325.
7) L-Serine + Glyoxylate <=> Hydroxypyruvate + Glycine (R00588, EC 2.6.1.45). Catalysed by alanine-glyoxylate transaminase / serine-glyoxylate transaminase / serine-pyruvate transaminase: 108863586, 108825810.
8) Hydroxypyruvate => D-Glycerate. D-Glycerate + NAD+ <=> Hydroxypyruvate + NADH + H+ (R01388, EC 1.1.1.29, 1.1.1.81). Catalysed by glycerate dehydrogenase: 108827314, 108814122, 130499974; glyoxylate/hydroxypyruvate reductase: 108811885, 108818087, 108853013, 108857162, 108828336. Alternatively: D-Glycerate + NADP+ <=> Hydroxypyruvate + NADPH + H+ (R01392, EC 1.1.1.79, 1.1.1.81). Catalysed by glyoxylate/hydroxypyruvate reductase: 108811885, 108818087, 108853013, 108857162, 108828336; glyoxylate/succinic semialdehyde reductase: 108835198.
9) D-Glycerate => 3-Phospho-D-glycerate. ATP + D-Glycerate <=> ADP + 3-Phospho-D-glycerate (R01514, EC 2.7.1.31). Catalysed by D-glycerate 3-kinase: 108823440, 108817570, 108836042.
10) From the product of step 7: Glycine => Ammonia. Glycine + Tetrahydrofolate + NAD+ <=> 5,10-Methylenetetrahydrofolate + Ammonia + CO2 + NADH + H+ (R01221, EC 1.4.1.27). Catalysed by glycine cleavage system P protein (glycine dehydrogenase): 108842181; dihydrolipoyl dehydrogenase: 108816294, 108863067, 108835178, 108805246, 130502647; glycine cleavage system T protein (aminomethyltransferase): 108829191, 108820625, 130504090; glycine cleavage system H protein: 108823102, 108856728, 108850937, 108813838, 108854548, 108813441.

## Glyoxylate cycle (module M00012, complete in this genome)
1) Acetyl-CoA + Oxaloacetate <=> Citrate. Citrate + CoA <=> Acetyl-CoA + H2O + Oxaloacetate (R00351, EC 2.3.3.1). Catalysed by citrate synthase: 108847754, 108832326, 108856156, 108834711, 108829978, 108848439, 108858635, 108851251, 108851253, 130494953.
2) Citrate <=> cis-Aconitate. Citrate <=> cis-Aconitate + H2O (R01325, EC 4.2.1.3). Catalysed by aconitate hydratase: 108862400, 108862421, 108822765, 108849991, 108835186, 108820637, 130505952, 130508283.
3) cis-Aconitate <=> Isocitrate. Isocitrate <=> cis-Aconitate + H2O (R01900, EC 4.2.1.3). Catalysed by aconitate hydratase: 108862400, 108862421, 108822765, 108849991, 108835186, 108820637, 130505952, 130508283.
4) Isocitrate => Glyoxylate. Isocitrate <=> Succinate + Glyoxylate (R00479, EC 4.1.3.1). Catalysed by isocitrate/methylisocitrate lyase: 108829373, 108860098, 130496782.
5) Acetyl-CoA + Glyoxylate <=> (S)-Malate. (S)-Malate + CoA <=> Acetyl-CoA + H2O + Glyoxylate (R00472, EC 2.3.3.9). Catalysed by malate synthase: 108840348.
6) (S)-Malate <=> Oxaloacetate. (S)-Malate + NAD+ <=> Oxaloacetate + NADH + H+ (R00342, EC 1.1.1.37). Catalysed by malate dehydrogenase: 108819428, 108828327, 108858754, 108858764, 108832452, 108828185, 130505786; malate dehydrogenase: 108855905, 108818532, 108822930, 108842356, 108813294, 108833761, 108859076.

## Further reactions
  Acetyl-CoA => Acetoacetyl-CoA. 2 Acetyl-CoA <=> CoA + Acetoacetyl-CoA (R00238, EC 2.3.1.9). Catalysed by acetyl-CoA C-acetyltransferase: 108823522, 108828420, 108855381.
  Formate <=> CO2. Formate + NAD+ <=> H+ + CO2 + NADH (R00519, EC 1.17.1.9). Catalysed by formate dehydrogenase: 108818206, 108861500, 108840317.
  Oxalate => Oxalyl-CoA. ATP + Oxalate + CoA <=> AMP + Diphosphate + Oxalyl-CoA (R01558, EC 6.2.1.8). Catalysed by oxalate---CoA ligase: 108813239.
  Glycolate <=> Glyoxylate. Glycolate + NADP+ <=> Glyoxylate + NADPH + H+ (R00465, EC 1.1.1.79). Catalysed by glyoxylate/hydroxypyruvate reductase: 108811885, 108818087, 108853013, 108857162, 108828336; glyoxylate/succinic semialdehyde reductase: 108835198.
  Glycolate <=> Glyoxylate. Glycolate + NAD+ <=> Glyoxylate + NADH + H+ (R00717, EC 1.1.1.29). Catalysed by glycerate dehydrogenase: 108827314, 108814122, 130499974.
  L-Glutamate => L-Glutamine. ATP + L-Glutamate + Ammonia <=> ADP + Orthophosphate + L-Glutamine (R00253, EC 6.3.1.2). Catalysed by glutamine synthetase: 108843504, 108805220, 108828973, 108842667, 108854859, 108822969, 108814463, 108851757, 108838761, 108856566, 130497068, 130503950, 130512586.
  L-Glutamine + 2-Oxoglutarate => L-Glutamate. 2 L-Glutamate + 2 Oxidized ferredoxin <=> L-Glutamine + 2-Oxoglutarate + 2 Reduced ferredoxin + 2 H+ (R00021, EC 1.4.7.1). Catalysed by glutamate synthase (ferredoxin): 108817709, 108854286.
  Acetate => Acetyl-CoA. ATP + Acetate + CoA <=> AMP + Diphosphate + Acetyl-CoA (R00235, EC 6.2.1.1). Catalysed by acetyl-CoA synthetase: 108849181; acetate/butyrate---CoA ligase: 108834635.
  N-Formylderivatives => Formate. Formamide + H2O <=> Formate + Ammonia (R00524, EC 3.5.1.49). Catalysed by formamidase: 108843395, 108843396, 130508332.
  N-Formylderivatives => Formate. 10-Formyltetrahydrofolate + H2O <=> Formate + Tetrahydrofolate (R00944, EC 3.5.1.10). Catalysed by formyltetrahydrofolate deformylase: 108822589, 108855694.

## Compounds on the reference map, across all species
Oxygen; CO2; Ammonia; Pyruvate; Acetyl-CoA; L-Glutamate; 2-Oxoglutarate; Hydrogen peroxide; Acetate; Oxaloacetate; Glycine; Succinate; Glyoxylate; Formate; L-Glutamine; L-Serine; Succinyl-CoA; Propanoyl-CoA; Glycerone phosphate; Butanoyl-CoA; (S)-Malate; Citrate; Glycolate; Hydroxypyruvate; 3-Phospho-D-glycerate; Oxalate; D-Glycerate; Glycolaldehyde; Isocitrate; Oxalyl-CoA; Acetoacetyl-CoA; cis-Aconitate; meso-Tartaric acid; 2-Phospho-D-glycerate; (S)-Methylmalonyl-CoA; Formyl-CoA; Crotonoyl-CoA; Pentanoyl-CoA; (R,R)-Tartaric acid; Dihydroxyfumarate; 2-Phosphoglycolate; 4-Hydroxy-2-oxoglutarate; 2-Hydroxy-3-oxopropanoate; D-Ribulose 1,5-bisphosphate; (R)-Methylmalonyl-CoA; Ethylene glycol; Mesaconate; 3-Ethylmalate; 3-Oxalomalate; 3-Propylmalate; Formyl phosphate; 2-Hydroxy-3-oxoadipate; 2-Hydroxy-3-oxosuccinate; trans-2,3-Epoxysuccinate; (R)-3-Hydroxybutanoyl-CoA; L-threo-3-Methylaspartate; L-Malyl-CoA; L-erythro-3-Methylmalyl-CoA; 2-Methylfumaryl-CoA; N-Formylderivatives; (2S)-Ethylmalonyl-CoA; (2S)-Methylsuccinyl-CoA; (2R)-Ethylmalonyl-CoA; D-Ribulose 1-phosphate

## Modules complete in this genome
  Glyoxylate cycle (M00012)
  Glycine cleavage system (M00621)
  Photorespiration (M00532)

## Related pathways
  Glycolysis / Gluconeogenesis; Citrate cycle (TCA cycle); Pentose phosphate pathway; Ascorbate and aldarate metabolism; Fatty acid degradation; Purine metabolism; Alanine, aspartate and glutamate metabolism; Glycine, serine and threonine metabolism; Pyruvate metabolism; Carbon fixation by Calvin cycle; Vitamin B6 metabolism; Nitrogen metabolism
